Biotin biosynthesis in Roseateles aquatilis

Class: Cofactor biosynthesis. Proteins placed by automatic annotation (unreviewed entries).

Sub-pathway: 7,8-diaminononanoate from 8-amino-7-oxononanoate (SAM route)
Step 1 of 1: adenosylmethionine--8-amino-7-oxononanoate transaminase (EC 2.6.1.62). Genes: bioA (CDN99_19405, A0A246J2R3), bioA (CDN99_08345, A0A246JEY5)
  (8S)-8-amino-7-oxononanoate + S-adenosyl-L-methionine = S-adenosyl-4-methylsulfanyl-2-oxobutanoate + (7R,8S)-7,8-diammoniononanoate [RHEA:16861]

Sub-pathway: biotin from 7,8-diaminononanoate
Step 1 of 2: dethiobiotin synthase (EC 6.3.3.3). Genes: bioD (CDN99_19415, A0A246J2P2)
  (7R,8S)-7,8-diammoniononanoate + CO2 + ATP = (4R,5S)-dethiobiotin + ADP + phosphate + 3 H(+) [RHEA:15805]
Step 2 of 2: biotin synthase (EC 2.8.1.6). Genes: bioB (CDN99_19420, A0A246J2Q9)
  (4R,5S)-dethiobiotin + (sulfur carrier)-SH + 2 reduced [2Fe-2S]-[ferredoxin] + 2 S-adenosyl-L-methionine = (sulfur carrier)-H + biotin + 2 5'-deoxyadenosine + 2 L-methionine + 2 oxidized [2Fe-2S]-[ferredoxin] [RHEA:22060]

Not placed at a step:
Member: 8-amino-7-oxononanoate synthase (EC 2.3.1.47). Genes: bioF (CDN99_19410, A0A246J2R9)
  6-carboxyhexanoyl-[ACP] + L-alanine + H(+) = (8S)-8-amino-7-oxononanoate + holo-[ACP] + CO2 [RHEA:42288]
